Organism: Thermoanaerobacter brockii subsp. finnii Ako-1. Proteins placed by automatic annotation (unreviewed entries).

Sub-pathway: ppGpp from GTP
Step 1 of 2: GTP diphosphokinase (EC 2.7.6.5). Genes: Thebr_1054 (E8USA1)
  GTP + ATP = guanosine 3'-diphosphate 5'-triphosphate + AMP [RHEA:22088]

Pathway: ppGpp biosynthesis (purine metabolism) in Thermoanaerobacter brockii subsp. finnii Ako-1.
